Organism: Halarchaeum acidiphilum MH1-52-1. Proteins placed by automatic annotation (unreviewed entries).

Member: coenzyme F420-1:gamma-L-glutamate ligase (EC 6.3.2.34); coenzyme F420-0:L-glutamate ligase (EC 6.3.2.31). Genes: cofE (MBEHAL_1551, U2YFH7)
  oxidized coenzyme F420-1 + GTP + L-glutamate = oxidized coenzyme F420-2 + GDP + phosphate + H(+) [RHEA:30523]
  oxidized coenzyme F420-0 + GTP + L-glutamate = oxidized coenzyme F420-1 + GDP + phosphate + H(+) [RHEA:30555]
Member: 2-phospho-L-lactate guanylyltransferase (EC 2.7.7.68). Genes: cofC (MBEHAL_1666, U2YFP5)
  (2S)-2-phospholactate + GTP + H(+) = (2S)-lactyl-2-diphospho-5'-guanosine + diphosphate [RHEA:63424]
Member: 2-phospho-L-lactate transferase (EC 2.7.8.28). Genes: cofD (MBEHAL_1678, U3ADS4)
  (2S)-lactyl-2-diphospho-5'-guanosine + 7,8-didemethyl-8-hydroxy-5-deazariboflavin = oxidized coenzyme F420-0 + GMP + H(+) [RHEA:63444]

Pathway: coenzyme F420 biosynthesis (cofactor biosynthesis) in Halarchaeum acidiphilum MH1-52-1.
